Glutathione metabolism in Microbotryum saponariae

Class: Sulfur metabolism. Proteins placed by automatic annotation (unreviewed entries).

Member: glutathione gamma-glutamate hydrolase (EC 3.4.19.13); gamma-glutamyltransferase (EC 2.3.2.2). Genes: BZ3500_MVSOF-1268-A1-R1_CHR11-3G03607 (A0A2X0KTN8)
  glutathione + H2O = L-cysteinylglycine + L-glutamate [RHEA:28807]
  an S-substituted glutathione + H2O = an S-substituted L-cysteinylglycine + L-glutamate [RHEA:59468]
  an N-terminal (5-L-glutamyl)-[peptide] + an alpha-amino acid = 5-L-glutamyl amino acid + an N-terminal L-alpha-aminoacyl-[peptide] [RHEA:23904]
